MapMan bin: Cell cycle organisation > mitosis and meiosis > meiotic recombination > meiotic double strand break initiation
Species: Populus trichocarpa
Database: MapMan bin assignment (PLAZA 5.0)
Identifier: 13.3.5.2
Parent bin: Cell cycle organisation > mitosis and meiosis > meiotic recombination
Child terms with annotated genes: Cell cycle organisation > mitosis and meiosis > meiotic recombination > meiotic double strand break initiation > meiotic topoisomerase-VI complex (6); Cell cycle organisation > mitosis and meiosis > meiotic recombination > meiotic double strand break initiation > accessory protein (PRD1/MEI1) (1); Cell cycle organisation > mitosis and meiosis > meiotic recombination > meiotic double strand break initiation > accessory protein (PRD2/MEI4) (2); Cell cycle organisation > mitosis and meiosis > meiotic recombination > meiotic double strand break initiation > accessory protein (PRD3/PAIR1) (2); Cell cycle organisation > mitosis and meiosis > meiotic recombination > meiotic double strand break initiation > accessory protein (DFO) (1)

Cell cycle organisation > mitosis and meiosis > meiotic recombination > meiotic double strand break initiation > meiotic topoisomerase-VI complex (6):
- LOC18094444 (meiotic recombination protein SPO11-2)
- LOC7464484 (DNA-binding protein BIN4-like)
- LOC7485108 (meiotic recombination protein SPO11-1)
- LOC7486704 (DNA-binding protein BIN4)
- LOC7492394 (type 2 DNA topoisomerase 6 subunit B-like)
- LOC7494362 (DNA-binding protein RHL1)

Cell cycle organisation > mitosis and meiosis > meiotic recombination > meiotic double strand break initiation > accessory protein (PRD1/MEI1) (1):
LOC7466185

Cell cycle organisation > mitosis and meiosis > meiotic recombination > meiotic double strand break initiation > accessory protein (PRD2/MEI4) (2):
LOC7485254, Potri.006G182301

Cell cycle organisation > mitosis and meiosis > meiotic recombination > meiotic double strand break initiation > accessory protein (PRD3/PAIR1) (2):
- LOC7461772 (putative recombination initiation defects 3)
- LOC7494087 (putative recombination initiation defects 3)

Cell cycle organisation > mitosis and meiosis > meiotic recombination > meiotic double strand break initiation > accessory protein (DFO) (1):
- LOC7487823 (protein DOUBLE-STRAND BREAK FORMATION)
